A KEGG organism pathway
Organism: Macrococcoides canis (Prokaryotes > Bacteria > Bacilli > Macrococcoides)
Genes are placed on KEGG's reference pathway by orthology. The organism may not use every step.

Reaction sequence 1 (genes listed for only part of it):
(1) GTP => Formamidopyrimidine nucleoside triphosphate. GTP + H2O <=> Formamidopyrimidine nucleoside triphosphate (R00428, EC 3.5.4.16). Catalysed by GTP cyclohydrolase IB: folE2 (MCCS_23940).
(2) Formamidopyrimidine nucleoside triphosphate => 2,5-Diaminopyrimidine nucleoside triphosphate. Formamidopyrimidine nucleoside triphosphate + H2O <=> 2,5-Diaminopyrimidine nucleoside triphosphate + Formate (R05046, EC 3.5.4.16). Catalysed by GTP cyclohydrolase IB: folE2.
(3) 2,5-Diaminopyrimidine nucleoside triphosphate <=> 2,5-Diamino-6-(5'-triphosphoryl-3',4'-trihydroxy-2'-oxopentyl)-amino-4-oxopyrimidine (R05048, EC 3.5.4.16). Catalysed by GTP cyclohydrolase IB: folE2.
(4) 2,5-Diamino-6-(5'-triphosphoryl-3',4'-trihydroxy-2'-oxopentyl)-amino-4-oxopyrimidine => 7,8-Dihydroneopterin 3'-triphosphate. 7,8-Dihydroneopterin 3'-triphosphate + H2O <=> 2,5-Diamino-6-(5'-triphosphoryl-3',4'-trihydroxy-2'-oxopentyl)-amino-4-oxopyrimidine (R04639, EC 3.5.4.16). Catalysed by GTP cyclohydrolase IB: folE2.
(5) 7,8-Dihydroneopterin 3'-triphosphate => Dihydroneopterin phosphate. Reaction R04638. No gene is listed for this step.
(6) Dihydroneopterin phosphate => 7,8-Dihydroneopterin. Reaction R04621. No gene is listed for this step.
- Alternative to steps 5-6: 7,8-Dihydroneopterin 3'-triphosphate => 7,8-Dihydroneopterin. 7,8-Dihydroneopterin 3'-triphosphate + 3 H2O <=> 7,8-Dihydroneopterin + 3 Orthophosphate (R04620, EC 3.1.3.1). Catalysed by alkaline phosphatase: phoB (MCCS_10180).
(7) 7,8-Dihydroneopterin => 6-(Hydroxymethyl)-7,8-dihydropterin. 7,8-Dihydroneopterin <=> Glycolaldehyde + 6-(Hydroxymethyl)-7,8-dihydropterin (R03504, EC 4.1.2.25). Catalysed by 7,8-dihydroneopterin aldolase/epimerase/oxygenase: folB (MCCS_24630).
(8) 6-(Hydroxymethyl)-7,8-dihydropterin => 6-Hydroxymethyl-7,8-dihydropterin diphosphate. ATP + 6-(Hydroxymethyl)-7,8-dihydropterin <=> AMP + 6-Hydroxymethyl-7,8-dihydropterin diphosphate (R03503, EC 2.7.6.3). Catalysed by 2-amino-4-hydroxy-6-hydroxymethyldihydropteridine diphosphokinase: folK (MCCS_24620).
(9) From the product of step 7: 6-(Hydroxymethyl)-7,8-dihydropterin => Dihydropteroate. 6-(Hydroxymethyl)-7,8-dihydropterin + 4-Aminobenzoate <=> Dihydropteroate + H2O (R03066, EC 2.5.1.15). Catalysed by dihydropteroate synthase: folP (MCCS_24640).
(10) From the product of step 8: 6-Hydroxymethyl-7,8-dihydropterin diphosphate => Dihydropteroate. 6-Hydroxymethyl-7,8-dihydropterin diphosphate + 4-Aminobenzoate <=> Diphosphate + Dihydropteroate (R03067, EC 2.5.1.15). Catalysed by dihydropteroate synthase: folP.
(11) Dihydropteroate => Dihydrofolate. ATP + Dihydropteroate + L-Glutamate <=> ADP + Orthophosphate + Dihydrofolate (R02237, EC 6.3.2.12, 6.3.2.17). Catalysed by dihydrofolate synthase / folylpolyglutamate synthase: fgs (MCCS_16950).
(12) Dihydrofolate <=> Tetrahydrofolate. Tetrahydrofolate + NAD+ <=> Dihydrofolate + NADH + H+ (R00936, EC 1.5.1.3). Catalysed by dihydrofolate reductase: folA (MCCS_12620). Alternatively: Tetrahydrofolate + NADP+ <=> Dihydrofolate + NADPH + H+ (R00939, EC 1.5.1.3). Catalysed by dihydrofolate reductase: folA.

Reaction sequence 2:
(1) GTP => Formamidopyrimidine nucleoside triphosphate. Reaction R00428 (folE2), as in step 1 of reaction sequence 1.
(2) Formamidopyrimidine nucleoside triphosphate => 2,5-Diaminopyrimidine nucleoside triphosphate. Reaction R05046 (folE2), as in step 2 of reaction sequence 1.
(3) 2,5-Diaminopyrimidine nucleoside triphosphate => 2,5-Diamino-6-(5'-triphosphoryl-3',4'-trihydroxy-2'-oxopentyl)-amino-4-oxopyrimidine. Reaction R05048 (folE2), as in step 3 of reaction sequence 1.
(4) 2,5-Diamino-6-(5'-triphosphoryl-3',4'-trihydroxy-2'-oxopentyl)-amino-4-oxopyrimidine => 7,8-Dihydroneopterin 3'-triphosphate. Reaction R04639 (folE2), as in step 4 of reaction sequence 1.
(5) 7,8-Dihydroneopterin 3'-triphosphate => 6-Carboxy-5,6,7,8-tetrahydropterin. 7,8-Dihydroneopterin 3'-triphosphate + H2O <=> 6-Carboxy-5,6,7,8-tetrahydropterin + Acetaldehyde + Triphosphate (R09959, EC 4.1.2.50). Catalysed by 6-pyruvoyltetrahydropterin/6-carboxytetrahydropterin synthase: queD (MCCS_06680), MCCS_05890.
(6) 6-Carboxy-5,6,7,8-tetrahydropterin => 7-Carboxy-7-carbaguanine. 6-Carboxy-5,6,7,8-tetrahydropterin <=> 7-Carboxy-7-carbaguanine + Ammonia (R10002, EC 4.3.99.3). Catalysed by 7-carboxy-7-deazaguanine synthase: queE_1 (MCCS_06670).
(7) 7-Carboxy-7-carbaguanine => 7-Cyano-7-carbaguanine. 2 ATP + Ammonia + 7-Carboxy-7-carbaguanine <=> 2 AMP + 2 Diphosphate + 7-Cyano-7-carbaguanine (R09978, EC 6.3.4.20). Catalysed by 7-cyano-7-deazaguanine synthase: queC (MCCS_06690).
(8) 7-Cyano-7-carbaguanine => 7-Aminomethyl-7-carbaguanine. 7-Aminomethyl-7-carbaguanine + 2 NADP+ <=> 7-Cyano-7-carbaguanine + 2 NADPH + 2 H+ (R07605, EC 1.7.1.13). Catalysed by 7-cyano-7-deazaguanine reductase: queF (MCCS_06850).

Reaction sequence 3:
(1) GTP => (8S)-3',8-Cyclo-7,8-dihydroguanosine 5'-triphosphate. GTP + S-Adenosyl-L-methionine + Reduced acceptor <=> (8S)-3',8-Cyclo-7,8-dihydroguanosine 5'-triphosphate + 5'-Deoxyadenosine + L-Methionine + Acceptor (R09394, EC 4.1.99.22). Catalysed by GTP 3',8-cyclase: moaA (MCCS_02700).
(2) (8S)-3',8-Cyclo-7,8-dihydroguanosine 5'-triphosphate => Precursor Z. (8S)-3',8-Cyclo-7,8-dihydroguanosine 5'-triphosphate + H2O <=> Precursor Z + Diphosphate (R11372, EC 4.6.1.17). Catalysed by cyclic pyranopterin monophosphate synthase: moaC (MCCS_02640).
(3) Precursor Z => Molybdopterin. Precursor Z + 2 Thiocarboxy-[sulfur-carrier protein] <=> Molybdopterin + 2 Sulfur-carrier protein (R09395, EC 2.8.1.12). Catalysed by molybdopterin synthase catalytic subunit: moaE (MCCS_02670).
(4) Molybdopterin => Adenylated molybdopterin. ATP + Molybdopterin <=> Diphosphate + Adenylated molybdopterin (R09726, EC 2.7.7.75). Catalysed by molybdopterin adenylyltransferase: moaB (MCCS_02630).
(5) Adenylated molybdopterin => Molybdoenzyme molybdenum cofactor. Adenylated molybdopterin + Molybdate <=> Molybdoenzyme molybdenum cofactor + AMP + H2O (R09735, EC 2.10.1.1). Catalysed by molybdopterin molybdotransferase: moeA (MCCS_02650).

Further reactions:
- GTP => 2,5-Diamino-6-(5-phospho-D-ribosylamino)pyrimidin-4(3H)-one. GTP + 4 H2O <=> Formate + 2,5-Diamino-6-(5-phospho-D-ribosylamino)pyrimidin-4(3H)-one + 2 Orthophosphate (R00425, EC 3.5.4.25). Catalysed by 3,4-dihydroxy 2-butanone 4-phosphate synthase / GTP cyclohydrolase II: ribBA (MCCS_18710).
- 7,8-Dihydroneopterin 3'-triphosphate => 6-Pyruvoyltetrahydropterin. 7,8-Dihydroneopterin 3'-triphosphate <=> 6-Pyruvoyltetrahydropterin + Triphosphate (R04286, EC 4.2.3.12). Catalysed by 6-pyruvoyltetrahydropterin/6-carboxytetrahydropterin synthase: queD, MCCS_05890.
- 7,8-Dihydroneopterin => 7,8-Dihydroxanthopterin. 7,8-Dihydroneopterin + Oxygen <=> 7,8-Dihydroxanthopterin + Formate + Glycolaldehyde (R11037, EC 1.13.11.81). Catalysed by 7,8-dihydroneopterin aldolase/epimerase/oxygenase: folB.
- 7,8-Dihydroneopterin <=> 7,8-Dihydromonapterin (R11073, EC 5.1.99.8). Catalysed by 7,8-dihydroneopterin aldolase/epimerase/oxygenase: folB.
- Dihydrofolate <=> Folate. Dihydrofolate + NAD+ <=> Folate + NADH + H+ (R02235, EC 1.5.1.3). Catalysed by dihydrofolate reductase: folA.
- Folate => Tetrahydrofolate. Tetrahydrofolate + 2 NAD+ <=> Folate + 2 NADH + 2 H+ (R00937, EC 1.5.1.3). Catalysed by dihydrofolate reductase: folA.
- Tetrahydrofolate <=> THF-L-glutamate. ATP + Tetrahydrofolate + L-Glutamate <=> ADP + Orthophosphate + THF-L-glutamate (R00942, EC 6.3.2.17). Catalysed by dihydrofolate synthase / folylpolyglutamate synthase: fgs.
- Folate => Tetrahydrofolate. Tetrahydrofolate + 2 NADP+ <=> Folate + 2 NADPH + 2 H+ (R00940, EC 1.5.1.3). Catalysed by dihydrofolate reductase: folA.
- Dihydrofolate <=> Folate. Dihydrofolate + NADP+ <=> Folate + NADPH + H+ (R02236, EC 1.5.1.3). Catalysed by dihydrofolate reductase: folA.
- 7,8-Dihydrobiopterin => Tetrahydrobiopterin. Tetrahydrobiopterin + NADP+ <=> 7,8-Dihydrobiopterin + NADPH + H+ (R11765, EC 1.5.1.3). Catalysed by dihydrofolate reductase: folA.
- Molybdoenzyme molybdenum cofactor => Guanylyl molybdenum cofactor. Molybdoenzyme molybdenum cofactor + GTP <=> Guanylyl molybdenum cofactor + Diphosphate (R11581, EC 2.7.7.77). Catalysed by molybdenum cofactor guanylyltransferase: mobA (MCCS_02690).
- Chorismate => 4-Amino-4-deoxychorismate. Chorismate + L-Glutamine <=> 4-Amino-4-deoxychorismate + L-Glutamate (R01716, EC 2.6.1.85). Catalysed by para-aminobenzoate synthetase / 4-amino-4-deoxychorismate lyase: pabB (MCCS_06710).
- 4-Amino-4-deoxychorismate => 4-Aminobenzoate. 4-Amino-4-deoxychorismate <=> 4-Aminobenzoate + Pyruvate (R05553, EC 4.1.3.38). Catalysed by para-aminobenzoate synthetase / 4-amino-4-deoxychorismate lyase: pabB.
- THF-polyglutamate <=> THF-polyglutamate. ATP + THF-polyglutamate(n) + L-Glutamate <=> ADP + Orthophosphate + THF-polyglutamate(n+1) (R04241, EC 6.3.2.17). Catalysed by dihydrofolate synthase / folylpolyglutamate synthase: fgs.

The pathway described above: Folate biosynthesis - Macrococcoides canis
KEGG pathway mcak00790
Class: Metabolism > Metabolism of cofactors and vitamins

Modules complete in this genome:
- Tetrahydrofolate biosynthesis, GTP => THF (M00126)
- Molybdenum cofactor biosynthesis, GTP => molybdenum cofactor (M00880)
- PreQ1 biosynthesis, GTP => 7-Aminomethyl-7-deazaguanine (M00988)
